A KEGG organism pathway
Organism: Lacibacter sediminis (Prokaryotes > Bacteria > Bacteroidota > Lacibacter)
The steps and any description are KEGG's general ones. This genome's genes are matched to them by orthology.

Reaction sequence 1 (genes listed for only part of it):
1) Acetyl-CoA => Pyruvate. 2 Reduced ferredoxin + Acetyl-CoA + CO2 + 2 H+ <=> 2 Oxidized ferredoxin + Pyruvate + CoA (R01196, EC 1.2.7.1, 1.2.7.11). Catalysed by 2-oxoglutarate/2-oxoacid ferredoxin oxidoreductase subunit alpha: H4075_17830; 2-oxoglutarate/2-oxoacid ferredoxin oxidoreductase subunit beta: H4075_20560; pyruvate-ferredoxin/flavodoxin oxidoreductase: nifJ (H4075_17010). Alternatively: Pyruvate + CoA + Oxidized flavodoxin <=> Acetyl-CoA + CO2 + Reduced flavodoxin (R10866, EC 1.2.8.1). Catalysed by pyruvate-ferredoxin/flavodoxin oxidoreductase: nifJ.
2) Pyruvate => Phosphoenolpyruvate. ATP + Pyruvate + Orthophosphate <=> AMP + Phosphoenolpyruvate + Diphosphate (R00206, EC 2.7.9.1). Catalysed by pyruvate, orthophosphate dikinase: H4075_12510.
3) Phosphoenolpyruvate => Oxaloacetate. Orthophosphate + Oxaloacetate <=> H2O + Phosphoenolpyruvate + CO2 (R00345, EC 4.1.1.31). Catalysed by phosphoenolpyruvate carboxylase: H4075_15105.
4) Oxaloacetate => (S)-Malate. (S)-Malate + NAD+ <=> Oxaloacetate + NADH + H+ (R00342, EC 1.1.1.37). Catalysed by malate dehydrogenase: mdh (H4075_14515).
5) (S)-Malate <=> Fumarate. (S)-Malate <=> Fumarate + H2O (R01082, EC 4.2.1.2). Catalysed by fumarate hydratase, class II: fumC (H4075_02765).
6) Fumarate <=> Succinate. Quinone + Succinate <=> Hydroquinone + Fumarate (R02164, EC 1.3.5.1). Catalysed by succinate dehydrogenase flavoprotein subunit: H4075_11965; succinate dehydrogenase iron-sulfur subunit: H4075_11970; succinate dehydrogenase cytochrome b subunit: H4075_11960.
7) Succinate => Succinyl-CoA. ATP + Succinate + CoA <=> ADP + Orthophosphate + Succinyl-CoA (R00405, EC 6.2.1.5). Catalysed by succinyl-CoA synthetase alpha subunit: sucD (H4075_03650); succinyl-CoA synthetase beta subunit: sucC (H4075_16205).
8) Succinyl-CoA => 2-Oxoglutarate. 2 Reduced ferredoxin + Succinyl-CoA + CO2 + 2 H+ <=> 2 Oxidized ferredoxin + 2-Oxoglutarate + CoA (R01197, EC 1.2.7.11, 1.2.7.3). Catalysed by 2-oxoglutarate/2-oxoacid ferredoxin oxidoreductase subunit alpha: H4075_17830; 2-oxoglutarate/2-oxoacid ferredoxin oxidoreductase subunit beta: H4075_20560.
9) 2-Oxoglutarate => Isocitrate. Isocitrate + NADP+ <=> 2-Oxoglutarate + CO2 + NADPH + H+ (R00267, EC 1.1.1.42). Catalysed by isocitrate dehydrogenase: H4075_04305, H4075_19110.
10) Isocitrate => cis-Aconitate. Isocitrate <=> cis-Aconitate + H2O (R01900, EC 4.2.1.3). Catalysed by aconitate hydratase: H4075_04220.
11) cis-Aconitate => Citrate. Citrate <=> cis-Aconitate + H2O (R01325, EC 4.2.1.3). Catalysed by aconitate hydratase: H4075_04220.
12) Citrate => (3S)-Citryl-CoA. Reaction R01322. No gene is listed for this step.
13) (3S)-Citryl-CoA => Oxaloacetate + Acetyl-CoA. Reaction R00354. No gene is listed for this step.

Further reactions:
Acetyl-CoA => Malonyl-CoA. ATP + Acetyl-CoA + HCO3- <=> ADP + Orthophosphate + Malonyl-CoA (R00742, EC 6.4.1.2). Catalysed by acetyl-CoA carboxylase, biotin carboxylase subunit: accC (H4075_14475); acetyl-CoA carboxylase carboxyl transferase subunit alpha: H4075_06180; acetyl-CoA carboxylase carboxyl transferase subunit beta: H4075_11855; acetyl-CoA carboxylase biotin carboxyl carrier protein: accB (H4075_14480).
(S)-Methylmalonyl-CoA => (R)-Methylmalonyl-CoA. (R)-Methylmalonyl-CoA <=> (S)-Methylmalonyl-CoA (R02765, EC 5.1.99.1). Catalysed by methylmalonyl-CoA/ethylmalonyl-CoA epimerase: mce (H4075_02830).
(R)-Methylmalonyl-CoA <=> Succinyl-CoA (R00833, EC 5.4.99.2). Catalysed by methylmalonyl-CoA mutase, N-terminal domain: H4075_12175; methylmalonyl-CoA mutase, C-terminal domain: H4075_02750.
Acetoacetyl-CoA => Acetyl-CoA. 2 Acetyl-CoA <=> CoA + Acetoacetyl-CoA (R00238, EC 2.3.1.9). Catalysed by acetyl-CoA C-acetyltransferase: H4075_09330.
10-Formyltetrahydrofolate => 5,10-Methenyltetrahydrofolate. 5,10-Methenyltetrahydrofolate + H2O <=> 10-Formyltetrahydrofolate + H+ (R01655, EC 3.5.4.9). Catalysed by methylenetetrahydrofolate dehydrogenase (NADP+) / methenyltetrahydrofolate cyclohydrolase: H4075_06155.
5,10-Methenyltetrahydrofolate => 5,10-Methylenetetrahydrofolate. 5,10-Methylenetetrahydrofolate + NADP+ <=> 5,10-Methenyltetrahydrofolate + NADPH (R01220, EC 1.5.1.5). Catalysed by methylenetetrahydrofolate dehydrogenase (NADP+) / methenyltetrahydrofolate cyclohydrolase: H4075_06155.
5,10-Methylenetetrahydrofolate => 5-Methyltetrahydrofolate. 5-Methyltetrahydrofolate + NAD+ <=> 5,10-Methylenetetrahydrofolate + NADH + H+ (R07168, EC 1.5.1.54). Catalysed by methylenetetrahydrofolate reductase (NADH): H4075_01155.
Acetate => Acetyl-CoA. ATP + Acetate + CoA <=> AMP + Diphosphate + Acetyl-CoA (R00235, EC 6.2.1.1). Catalysed by acetyl-CoA synthetase: acs (H4075_17775).

This pathway is Carbon fixation pathways in prokaryotes - Lacibacter sediminis.
KEGG pathway lacs00720
Class: Metabolism > Energy metabolism
